MapMan bin: Protein biosynthesis > organelle machinery > translation elongation > elongation factor (EF-Ts)
Species: Physcomitrium patens
Database: MapMan bin assignment (PLAZA 5.0)
Identifier: 17.7.4.2
Parent bin: Protein biosynthesis > organelle machinery > translation elongation

Genes assigned to this bin (5):
LOC112289201 LOC112287616 LOC112291048 LOC112290799 LOC112280107
